Disease: bilateral parasagittal parieto-occipital polymicrogyria
Species: Mus musculus
Database: Rat Genome Database disease ontology annotations
Description: A polymicrogyria that is characterized by bilateral malformation of cortical development, centered around the parasagittal and mesial aspects of the parietooccipital cortex and that has material basis in homozygous mutation in the FIG4 gene on chromosome 6q21.
Identifier: DOID:0080923
Synonyms: BTOP; Polymicrogyria, Bilateral Occipital; POLYMICROGYRIA, BILATERAL TEMPOROOCCIPITAL
Parent terms: is a autosomal recessive disease; is a polymicrogyria
Evidence codes: ISO sequence orthology

Genes annotated directly (1):
- Fig4 (FIG4 phosphoinositide 5-phosphatase): ISO from CTD; ISO from OMIM; ISO from ClinVar PMID:19118816
